Teichoic acid biosynthesis - Acidianus ambivalens
KEGG pathway aamb00552
Organism: Acidianus ambivalens (Prokaryotes > Archaea > Thermoproteota > Acidianus)
Derived from the reference map by orthology, which does not show that the pathway is active here.
Class: Metabolism > Glycan biosynthesis and metabolism

Teichoic acids (TAs) are a class of cell surface glycopolymers found in the cell wall of Gram-positive bacteria. They are anionic polymers consisting of glycerol phosphate (GroP) or ribitol phosphate (RboP) repeat units linked by phosphodiester bonds. There are two types of teichoic acids: wall teichoic acid (WTA), which is attached to peptidoglycan by a disaccharide linkage unit, and lipoteichoic acid (LTA), which is attached to the plasma membrane by the Glc-DAG anchor. The repat units of both WTA and LTA may further be modified by glycosyl residues and/or D-alanine esters, generating structural variations.

Reactions
di-trans,poly-cis-Undecaprenyl diphosphate => di-trans,poly-cis-Undecaprenyl phosphate. di-trans,poly-cis-Undecaprenyl diphosphate + H2O <=> di-trans,poly-cis-Undecaprenyl phosphate + Orthophosphate (R05627, EC 3.6.1.27). Catalysed by undecaprenyl-diphosphatase: D1866_04180.
